Glycine biosynthesis in Photobacterium swingsii

Class: Amino-acid biosynthesis. Proteins placed by automatic annotation (unreviewed entries).

Sub-pathway: glycine from L-serine
Step 1 of 1: glycine hydroxymethyltransferase (EC 2.1.2.1). Genes: glyA (C9I94_12140, A0A0J8VDB8)
  (6R)-5,10-methylene-5,6,7,8-tetrahydrofolate + glycine + H2O = (6S)-5,6,7,8-tetrahydrofolate + L-serine [RHEA:15481]
